Organism: Rattus norvegicus (translated from human by orthology)

Regulation collected from pathway and interaction resources:
Fgf2 (Fibroblast growth factor 2) activates [this gene product] [CellTalkDB, EMBRACE, Fantom5, HPMR, ICELLNET, Lit-BM-17, Ramilowski2015, Wang, connectomeDB2020, iTALK; PMID 9012653, 9556568, 8609172, 8621465, 16982797, 20382221]
Prkca activates [this gene product] [Adhesome, HPRD, PhosphoPoint, PhosphoSite, SIGNOR, Wang, iPTMnet, phosphoELM; PMID 11916978, 12571249, 14670076, 9556568, 12377772]
Prkcd activates [this gene product] [HPRD, HPRD-phos, NCI-PID, PhosphoPoint, PhosphoSite, SIGNOR, Wang, iPTMnet, phosphoELM; PMID 11916978, 9556568, 12377772, 16141413]
Mdk (Midkine) acts on [this gene product] [CellChatDB, CellTalkDB, Cellinker, EMBRACE, Fantom5, HPRD, ICELLNET, Ramilowski2015, SPIKE, STRING, connectomeDB2020, iTALK; PMID 8621465, 28356350, 16713569]
Src (Proto-oncogene tyrosine-protein kinase Src) acts on [this gene product] [PhosphoSite, REACH, Sparser, iPTMnet; PMID 23063127, 23453597, 25219541]
Cxcl12 acts on [this gene product] [Baccin2019, CellTalkDB, EMBRACE, Fantom5, STRING, iTALK; PMID 19695308, 32196115]
Fn1 activates [this gene product] [CellChatDB, Cellinker, KEGG, SIGNOR, Wang; PMID 27235146, 23290138]
Ptn acts on [this gene product] [CellChatDB, Cellinker; PMID 25620911, 28356350]
Rspo3 activates [this gene product] [CellTalkDB, Cellinker, EMBRACE, Fantom5, ICELLNET, Ramilowski2015, SIGNOR, STRING, connectomeDB2020, iTALK; PMID 24275095, 21397842]
Tfpi (Tissue factor pathway inhibitor) acts on [this gene product] [CellTalkDB, EMBRACE, Fantom5, ICELLNET, STRING, iTALK; PMID 32196115, 8621465]
Thbs1 activates [this gene product] [CellChatDB, CellTalkDB, Fantom5, ICELLNET, STRING, Wang, connectomeDB2020, iTALK; PMID 32196115, 17879962]
Tnc activates [this gene product] [CellChatDB, CellTalkDB, EMBRACE, Fantom5, ICELLNET, STRING, Wang, iTALK; PMID 19723805, 11731446]
A0A0G2JTJ4 acts on [this gene product] [CellTalkDB, EMBRACE, Fantom5, STRING, iTALK; PMID 32196115]
A0A8I6A1G8 acts on [this gene product] [CellTalkDB, Cellinker, EMBRACE, Fantom5, Ramilowski2015, STRING, connectomeDB2020, iTALK; PMID 23499501]
Adam12 activates [this gene product] [Adhesome, CellTalkDB, EMBRACE, Fantom5, HPMR, Ramilowski2015, SIGNOR, STRING, Wang, connectomeDB2020, iTALK; PMID 12509413]
Angptl4 (Angiopoietin-related protein 4) acts on [this gene product] [CellChatDB, Cellinker; PMID 29017031]
Ccn1 acts on [this gene product] [Baccin2019, ICELLNET, connectomeDB2020; PMID 16275757]
Cxcl10 (C-X-C motif chemokine 10) acts on [this gene product] [CellTalkDB, Cellinker, EMBRACE, Fantom5, Ramilowski2015, STRING, connectomeDB2020, iTALK; PMID 20484822]
Fgfr1 acts on [this gene product] [Cellinker; PMID 23970415]
Fgfr2 acts on [this gene product] [Cellinker; PMID 23970415]
Fgfr3 acts on [this gene product] [Cellinker; PMID 23970415]
Fgfr4 (Fibroblast growth factor receptor 4) acts on [this gene product] [Cellinker; PMID 23970415]
Fyn activates [this gene product] [Adhesome, Wang; PMID 9952400]
Lama1 acts on [this gene product] [CellTalkDB, EMBRACE, Fantom5, STRING, iTALK; PMID 32196115]
Rspo2 activates [this gene product] [SIGNOR; PMID 21397842]
Vtn acts on [this gene product] [ICELLNET; PMID 14681059]
Signalling regulators without a cited paper, each activates [this gene product]: A0A8I6G4F0, A6ID49, A6JKB7, Col1a1, Col1a2, Col2a1, Col4a1, Col4a2, Col4a4, Col4a6, Col6a2, Col6a3, Col6a6, Comp, Thbs2, Thbs4, Tnn [CellChatDB, Wang]; A6HND0, A6JXD0, Col11a1, Col3a1, Col5a1, Col5a2, Col5a3, Plg, Prkce, Prkcq, Prkd1 [Wang]; Prg4, Septin9 [KEGG]
Signalling regulators without a cited paper, each acts on [this gene product]: A6IS03, Col4a3, Col4a5, Col6a5, Col9a1, Col9a3 [CellChatDB]
A0A0G2JSI8 regulates transcription of [this gene product] [HTRIdb; PMID 20610535]
Pou2f1 induces transcription of [this gene product] [GEREDB, TRRUST, DoRothEA confidence D; PMID 19212692]
Rela induces transcription of [this gene product] [ExTRI, NTNU.Curated; PMID 23576453]
Phosphorylation at Ser183 by Prkcd [HPRD, KEA, NCI-PID, PhosphoSite, SIGNOR, phosphoELM; PMID 11916978, 9556568, 12377772, 16141413]; Prkca [HPRD, KEA, PhosphoSite, SIGNOR, phosphoELM; PMID 11916978, 12377772, 9556568]; Prkca [SIGNOR; PMID 11916978]; Prkcd [PhosphoSite, SIGNOR; PMID 11916978]
Phosphorylation at Tyr201 by Src [PhosphoSite]
Binding partners, no direction known: A0A8I5ZR21 [HuRI, IntAct; PMID 25416956, 32296183]; A0A8I6G7U9 [HPRD, SPIKE; PMID 10911369]; Actn1 [Adhesome, Wang; PMID 12493766]; Dnm2 [Adhesome, Wang; PMID 15694365]; Ezr [Adhesome, Wang; PMID 10704377]; Sdc2 [DIP, IntAct; PMID 18093920]; [this gene product] [DIP, HINT, HPRD, Lit-BM-17; PMID 18093920, 11456484, 12842047, 9582338]; Sdcbp [Adhesome, ELM, HINT, HPRD, LMPID, Wang; PMID 12241528, 9391086, 12679023, 12842047, 16533050]; Tgfb1i1 [Adhesome, HPRD, SPIKE; PMID 11805099, 16713569]

Target: Sdc4
Identifier: P34901
Protein name: Syndecan-4